DUMP biosynthesis in Lysobacter enzymogenes

Class: Pyrimidine metabolism. Proteins placed by automatic annotation (unreviewed entries).

Sub-pathway: dUMP from dCTP (dUTP route)
Step 1 of 2: dCTP deaminase (EC 3.5.4.13). Genes: dcd (GLE_3156, A0A0S2DIM8)
  dCTP + H2O + H(+) = dUTP + NH4(+) [RHEA:22680]
Step 2 of 2: dUTP diphosphatase (EC 3.6.1.23). Genes: dut (GLE_0253, A0A0S2DAM9)
  dUTP + H2O = dUMP + diphosphate + H(+) [RHEA:10248]
